Erythritol degradation in Novosphingobium olei

Class: Carbohydrate metabolism. Proteins placed by automatic annotation (unreviewed entries).

Member: L-erythrulose-1-phosphate isomerase (EC 5.3.1.33). Genes: tpiA (HHL27_10955, A0A7Y0BPF3)
  L-erythrulose 1-phosphate = D-erythrulose 4-phosphate [RHEA:49588]
